Folate transport and metabolism - Sulfuriroseicoccus oceanibius
KEGG pathway soa04981
Organism: Sulfuriroseicoccus oceanibius (Prokaryotes > Bacteria > Verrucomicrobiota > Sulfuriroseicoccus)
Projected from a reference pathway through KEGG orthologs, so not all of it need apply to this organism.
Class: Organismal Systems > Digestive system

Genes:
  G3M56_010175: 5-formyltetrahydrofolate cyclo-ligase [K01934; EC 6.3.3.2]
  G3M56_008635: dihydrofolate reductase [K00287; EC 1.5.1.3]
  rpiB (G3M56_007640): ribose 5-phosphate isomerase B [K00600; EC 2.1.2.1]
  G3M56_008640: thymidylate synthase [K00560; EC 2.1.1.45]
  metH (G3M56_003590): methionine synthase [K00548; EC 2.1.1.13]
